# ABC transporters - Vagococcus lutrae
KEGG pathway vlu02010
Organism: Vagococcus lutrae (Prokaryotes > Bacteria > Bacilli > Vagococcus)
Projected from a reference pathway through KEGG orthologs, so not all of it need apply to this organism.
Only part of this genome's gene assignments is listed here.
Class: Environmental Information Processing > Membrane transport

## Interactions and regulation (reference wiring, genes placed by orthology)
  Orthophosphate is linked to the complex of pstB + pstA + pstC + M2919_00300 [pstS] (relation type not given).
  Orthophosphoric monoester is linked to the complex of phnC + phnE (relation type not given).
  Taurine is linked to M2919_09625 [tauC] (relation type not given).
  L-Aspartate/L-Glutamate/L-Glutamine is linked to the complex of M2919_01680 [peb1B]/M2919_01685 [peb1B] + M2919_01670 [peb1C] (relation type not given).
  Maltose/Maltodextrin is linked to ugpC (relation type not given).
  Galactose oligosaccharide/Cyclomaltodextrin/Maltodextrin is linked to ugpC (relation type not given).
  L-Lysine is linked to M2919_05265 [lysX1] (relation type not given).
  Melibiose/Raffinose/Isomaltotriose is linked to ugpC (relation type not given).
  Mannitol/D-Sorbitol is linked to ugpC (relation type not given).
  D-Methionine is linked to M2919_02880 [metQ] (relation type not given).
  Sucrose/Maltose/alpha,alpha-Trehalose is linked to ugpC (relation type not given).
  Aldotetraouronic acid is linked to M2919_07045 [lplA] (relation type not given).
  Cellobiose is linked to ugpC (relation type not given).
  alpha-1,5-L-Arabinobiose/alpha-1,5-L-Arabinotriose/alpha-1,5-L-Arabinotetraose is linked to ugpC (relation type not given).
  Chitobiose is linked to ugpC (relation type not given).
  Manganese is linked to M2919_06230 [mntB] (relation type not given).
  D-Glucose/D-Mannose is linked to ugpC (relation type not given).
  Adenosine/Inosine/Uridine is linked to M2919_06680 [nupC] (relation type not given).
  AI-2/D-Ribose/D-Xylose is linked to rbsC (relation type not given).

## Genes
  pstB (M2919_00315): phosphate transport system ATP-binding protein [K02036; EC 7.3.2.1]
  pstB (M2919_00320): phosphate transport system ATP-binding protein [K02036; EC 7.3.2.1]
  pstC (M2919_00305): phosphate transport system permease protein [K02037]
  pstA (M2919_00310): phosphate transport system permease protein [K02038]
  M2919_00300: phosphate ABC transporter substrate-binding protein PstS family protein [K02040]
  phnC (M2919_07245): phosphonate transport system ATP-binding protein [K02041; EC 7.3.2.2]
  phnE (M2919_07250): phosphonate transport system permease protein [K02042]
  phnE (M2919_07255): phosphonate transport system permease protein [K02042]
  M2919_02880: MetQ/NlpA family ABC transporter substrate-binding protein [K02073]
  rbsD (M2919_09080): D-ribose pyranase [K06726; EC 5.4.99.62]
  ftsX (M2919_00295): cell division transport system permease protein [K09811]
  ftsE (M2919_00290): cell division transport system ATP-binding protein [K09812]
  M2919_01680: amino acid ABC transporter permease [K10040]
  M2919_01685: amino acid ABC transporter permease [K10040]
  M2919_01670: amino acid ABC transporter ATP-binding protein [K10041; EC 7.4.2.1]
  ugpC (M2919_05040): multiple sugar transport system ATP-binding protein [K10112; EC 7.5.2.-]
  rbsC (M2919_09090): ribose transport system permease protein [K10440]
  M2919_09625: ABC transporter permease [K15552]
  cydC (M2919_06340): ATP-binding cassette, subfamily C, bacterial CydC [K16012]
  cydD (M2919_06345): ATP-binding cassette, subfamily C, bacterial CydD [K16013]
  M2919_05265: ABC transporter permease subunit [K17073]
  M2919_07045: extracellular solute-binding protein [K17318]
  M2919_04170: ABC transporter ATP-binding protein/permease [K18887]
  M2919_03510: ABC transporter ATP-binding protein/permease [K18889]
  M2919_01455: ABC transporter ATP-binding protein/permease [K18890]
  lsa(E) (M2919_04250): lincosamide and streptogramin A transport system ATP-binding/permease protein [K19350]
  M2919_06230: metal ABC transporter permease [K19976]
  M2919_06680: ABC transporter permease [K23536]
